Selenocysteinyl-tRNA(Sec) biosynthesis in Solilutibacter oculi

Class: Aminoacyl-tRNA biosynthesis. Proteins placed by automatic annotation (unreviewed entries).

Sub-pathway: L-seryl-tRNA(Sec) from L-serine and tRNA(Sec)
Step 1 of 1: serine--tRNA ligase (EC 6.1.1.11). Genes: serS (DCD74_04515, A0A344J4U8)
  tRNA(Ser) + L-serine + ATP = L-seryl-tRNA(Ser) + AMP + diphosphate + H(+) [RHEA:12292]
  tRNA(Sec) + L-serine + ATP = L-seryl-tRNA(Sec) + AMP + diphosphate + H(+) [RHEA:42580]
